Vancomycin resistance - Brachyspira intermedia
KEGG pathway bip01502
Organism: Brachyspira intermedia (Prokaryotes > Bacteria > Spirochaetota > Brachyspira)
Genes are placed on KEGG's reference pathway by orthology. The organism may not use every step.
Class: Human Diseases > Drug resistance: antimicrobial

Vancomycin (VCM) is a glycopeptide antibiotic agent that inhibits the synthesis of peptidolgycan in the production of bacterial cell walls. It is active in most Gram-positive bacteria and acts by binding to the D-Ala-D-Ala C-terminus of pentapeptide, thus blocking the addition of subunits to the peptidoglycan backbone. The resistance to VCM was first described among enterococci in the late 1980s in Europe. Subsequently, vancomycin-resistant enteococci (VRE) have been observed in many countries. The genes encoding resistance are carried on plasmids that can tranfer themselves from cell to cell and on tranponsons that can jump from plamids to the chromosome. Up to now, at least six resistance operon types are characterized, namely VanA, VanB, VanC, VanD, VanE and VanG. The VanA and VanB operons are detected on plasmids or in the chromosome, whereas the rest are found in the chromosome. In addition, Streptomyces, which is non-pathogenic, non-glycopeptide-producing actinomycete, also shows high-level resistance to VCM. In Streptomyces, novel genes (vanK and vanJ) are characterized with no counterparts found in the resistance clusters of pathogenic bacteria. The expression of vancomycin resistance pathway is induced by the VanS-VanR two component system, and D-Ala-D-Lac or D-Ala-D-Ser dipsipeptides are formed in place of D-Ala-D-Ala dipeptide. Thus, VCM cannot bind to pentadepsipeptide[D-Lac] or pentadepsipeptide[D-Ser]. The D-Ala-D-Lac variation shows high levels of resistance to VCM, especially in VanA type, wheras the D-Ala-D-Ser variation shows low levels of resistance. The modified pepidoglycan can interact with cross-linking enzymes (PBPs), thus cell wall is successfully formed.

## Genes
- ddl (Bint_0161): D-alanine--D-alanine ligase [K01921; EC 6.3.2.4]
- alr (Bint_2837): alanine racemase [K01775; EC 5.1.1.1]
- murfF (Bint_1790): UDP-N-acetylmuramoylalanyl-D-glutamyl-2,6-diaminopimelate--D-alanyl-D-alanyl ligase [K01929; EC 6.3.2.10]
- mraY (Bint_0190): phospho-N-acetylmuramoyl-pentapeptide-transferase [K01000; EC 2.7.8.13]
- murG (Bint_1304): N-acetylglucosaminyl transferase [K02563; EC 2.4.1.227]
